Glycosphingolipid biosynthesis - lacto and neolacto series - Haliotis rufescens (red abalone)
KEGG pathway hrf00601
Organism: Haliotis rufescens (red abalone) (Eukaryotes > Animals > other Protostomes > Mollusks)
Genes are placed on KEGG's reference pathway by orthology. The organism may not use every step.
Class: Metabolism > Glycan biosynthesis and metabolism

Reactions:
* Lc3Cer => Lc4Cer. UDP-D-galactose + Lc3Cer <=> UDP + Lc4Cer (R06006, EC 2.4.1.86). Catalysed by beta-1,3-galactosyltransferase 1: 124111928, 124132625, 124135190, 124146222, 124148377, 124149391, 124151410, 124151861, 124151892, 124151992, 124151993; beta-1,3-galactosyltransferase 2: 124140608, 124151991.
* Lc3Cer => Paragloboside. UDP-D-galactose + Lc3Cer <=> UDP + Paragloboside (R05977, EC 2.4.1.275, 2.4.1.-). Catalysed by beta-1,4-galactosyltransferase 1: 124140904; beta-1,4-galactosyltransferase 3: 124113009, 124113013, 124113020, 124117989, 124124177, 124124179, 124133533, 124133590, 124133624, 124138556, 124138617, 124140903, 124140906, 124150354, 124150651; beta-1,4-galactosyltransferase 4: 124121890.
* Lc4Cer => IV2Fuc-Lc4Cer. GDP-L-fucose + Lc4Cer <=> GDP + IV2Fuc-Lc4Cer (R06156, EC 2.4.1.69). Catalysed by galactoside 2-L-fucosyltransferase 1/2: 124112513, 124117190, 124117210, 124121954, 124121955, 124121957, 124124420, 124127806, 124131613, 124132907, 124133896, 124133906, 124140790, 124140806, 124140821, 124143464, 124145543, 124145593, 124145594, 124145595, 124145598, 124145599, 124149229, 124152669, 124152705, 124152706, 125375868, 125382649.
* (Gal)3 (Glc)1 (GlcNAc)1 (Cer)1 => Type IB glycolipid. GDP-L-fucose + G00038 <=> GDP + Type IB glycolipid (R06170, EC 2.4.1.69). Catalysed by galactoside 2-L-fucosyltransferase 1/2: 124112513, 124117190, 124117210, 124121954, 124121955, 124121957, 124124420, 124127806, 124131613, 124132907, 124133896, 124133906, 124140790, 124140806, 124140821, 124143464, 124145543, 124145593, 124145594, 124145595, 124145598, 124145599, 124149229, 124152669, 124152705, 124152706, 125375868, 125382649.
* Paragloboside => nLc5Cer. UDP-N-acetyl-D-glucosamine + Paragloboside <=> UDP + nLc5Cer (R05975, EC 2.4.1.149). Catalysed by beta-1,3-N-acetylglucosaminyltransferase 4: 124126739, 124140567.
* nLc5Cer => nLc6Cer. UDP-D-galactose + nLc5Cer <=> UDP + nLc6Cer (R06033, EC 2.4.1.-). Catalysed by beta-1,4-galactosyltransferase 1: 124140904; beta-1,4-galactosyltransferase 3: 124113009, 124113013, 124113020, 124117989, 124124177, 124124179, 124133533, 124133590, 124133624, 124138556, 124138617, 124140903, 124140906, 124150354, 124150651; beta-1,4-galactosyltransferase 4: 124121890.
* nLc6Cer => VI2Fuc-nLc6. GDP-L-fucose + nLc6Cer <=> GDP + VI2Fuc-nLc6 (R06035, EC 2.4.1.69). Catalysed by galactoside 2-L-fucosyltransferase 1/2: 124112513, 124117190, 124117210, 124121954, 124121955, 124121957, 124124420, 124127806, 124131613, 124132907, 124133896, 124133906, 124140790, 124140806, 124140821, 124143464, 124145543, 124145593, 124145594, 124145595, 124145598, 124145599, 124149229, 124152669, 124152705, 124152706, 125375868, 125382649.
* VI2Fuc-nLc6 => (Gal)3 (Glc)1 (GlcNAc)2 (LFuc)2 (Cer)1. GDP-L-fucose + VI2Fuc-nLc6 <=> GDP + G00081 (R06076, EC 2.4.1.152, 2.4.1.65). Catalysed by 4-galactosyl-N-acetylglucosaminide 3-alpha-L-fucosyltransferase: 124130906; galactoside alpha-1,3-fucosyltransferase 5: 124130910, 124130912.
* (Gal)3 (Glc)1 (GlcNAc)2 (LFuc)2 (Cer)1 => Trifucosyl Lewis y. GDP-L-fucose + G00081 <=> GDP + Trifucosyl Lewis y (R06227, EC 2.4.1.152, 2.4.1.65). Catalysed by 4-galactosyl-N-acetylglucosaminide 3-alpha-L-fucosyltransferase: 124130906; galactoside alpha-1,3-fucosyltransferase 5: 124130910, 124130912.
* nLc6Cer => V3Fuc-nLc6Cer. GDP-L-fucose + nLc6Cer <=> GDP + V3Fuc-nLc6Cer (R06038, EC 2.4.1.152, 2.4.1.65). Catalysed by 4-galactosyl-N-acetylglucosaminide 3-alpha-L-fucosyltransferase: 124130906; galactoside alpha-1,3-fucosyltransferase 5: 124130910, 124130912.
* V3Fuc-nLc6Cer => V3Fuc,III3Fuc-nLc6Cer. GDP-L-fucose + V3Fuc-nLc6Cer <=> GDP + V3Fuc,III3Fuc-nLc6Cer (R06221, EC 2.4.1.152, 2.4.1.65). Catalysed by 4-galactosyl-N-acetylglucosaminide 3-alpha-L-fucosyltransferase: 124130906; galactoside alpha-1,3-fucosyltransferase 5: 124130910, 124130912.
* nLc6Cer => (Gal)3 (Glc)1 (GlcNAc)3 (Cer)1. UDP-N-acetyl-D-glucosamine + nLc6Cer <=> UDP + G00077 (R06189, EC 2.4.1.150). Catalysed by N-acetyllactosaminide beta-1,6-N-acetylglucosaminyltransferase: 124125097.
* nLc6Cer => III3Fuc-nLc6Cer. GDP-L-fucose + nLc6Cer <=> GDP + III3Fuc-nLc6Cer (R06230, EC 2.4.1.152, 2.4.1.65). Catalysed by 4-galactosyl-N-acetylglucosaminide 3-alpha-L-fucosyltransferase: 124130906; galactoside alpha-1,3-fucosyltransferase 5: 124130910, 124130912.
* IV3Gala-nLc4-Cer => Type II B antigen. GDP-L-fucose + IV3Gala-nLc4-Cer <=> GDP + Type II B antigen (R06027, EC 2.4.1.-). Catalysed by galactoside 2-L-fucosyltransferase 1/2: 124112513, 124117190, 124117210, 124121954, 124121955, 124121957, 124124420, 124127806, 124131613, 124132907, 124133896, 124133906, 124140790, 124140806, 124140821, 124143464, 124145543, 124145593, 124145594, 124145595, 124145598, 124145599, 124149229, 124152669, 124152705, 124152706, 125375868, 125382649.
* Paragloboside => IV2Fuc-nLc4Cer. GDP-L-fucose + Paragloboside <=> GDP + IV2Fuc-nLc4Cer (R06024, EC 2.4.1.69). Catalysed by galactoside 2-L-fucosyltransferase 1/2: 124112513, 124117190, 124117210, 124121954, 124121955, 124121957, 124124420, 124127806, 124131613, 124132907, 124133896, 124133906, 124140790, 124140806, 124140821, 124143464, 124145543, 124145593, 124145594, 124145595, 124145598, 124145599, 124149229, 124152669, 124152705, 124152706, 125375868, 125382649.
* IV2Fuc-nLc4Cer => III3,IV2Fuc-nLc4Cer. GDP-L-fucose + IV2Fuc-nLc4Cer <=> GDP + III3,IV2Fuc-nLc4Cer (R06095, EC 2.4.1.152, 2.4.1.65). Catalysed by 4-galactosyl-N-acetylglucosaminide 3-alpha-L-fucosyltransferase: 124130906; galactoside alpha-1,3-fucosyltransferase 5: 124130910, 124130912.
* Paragloboside => III3Fuc-nLc4Cer. GDP-L-fucose + Paragloboside <=> GDP + III3Fuc-nLc4Cer (R06025, EC 2.4.1.152, 2.4.1.65). Catalysed by 4-galactosyl-N-acetylglucosaminide 3-alpha-L-fucosyltransferase: 124130906; galactoside alpha-1,3-fucosyltransferase 5: 124130910, 124130912.
* Sialyl-3-paragloboside => IV3NeuAc,III3Fuc-nLc4Cer. GDP-L-fucose + Sialyl-3-paragloboside <=> GDP + IV3NeuAc,III3Fuc-nLc4Cer (R06075, EC 2.4.1.65). Catalysed by galactoside alpha-1,3-fucosyltransferase 5: 124130910, 124130912.
* Paragloboside => PX2. UDP-N-acetyl-D-galactosamine + Paragloboside <=> UDP + PX2 (R11378, EC 2.4.1.79). Catalysed by galactosylgalactosylglucosylceramide beta-D-acetylgalactosaminyltransferase: 124150667.
* Gal-TypeIIA glycolipid => Type IIIH glycolipid. GDP-L-fucose + Gal-TypeIIA glycolipid <=> GDP + Type IIIH glycolipid (R06031, EC 2.4.1.69). Catalysed by galactoside 2-L-fucosyltransferase 1/2: 124112513, 124117190, 124117210, 124121954, 124121955, 124121957, 124124420, 124127806, 124131613, 124132907, 124133896, 124133906, 124140790, 124140806, 124140821, 124143464, 124145543, 124145593, 124145594, 124145595, 124145598, 124145599, 124149229, 124152669, 124152705, 124152706, 125375868, 125382649.
* nLc8Cer => (Gal)4 (Glc)1 (GlcNAc)3 (LFuc)1 (Cer)1. GDP-L-fucose + nLc8Cer <=> GDP + G00084 (R06039, EC 2.4.1.152, 2.4.1.65). Catalysed by 4-galactosyl-N-acetylglucosaminide 3-alpha-L-fucosyltransferase: 124130906; galactoside alpha-1,3-fucosyltransferase 5: 124130910, 124130912.
* (Gal)4 (Glc)1 (GlcNAc)3 (LFuc)1 (Cer)1 => (Gal)4 (Glc)1 (GlcNAc)3 (LFuc)2 (Cer)1. GDP-L-fucose + G00084 <=> GDP + G00085 (R06222, EC 2.4.1.152, 2.4.1.65). Catalysed by 4-galactosyl-N-acetylglucosaminide 3-alpha-L-fucosyltransferase: 124130906; galactoside alpha-1,3-fucosyltransferase 5: 124130910, 124130912.
* (Gal)4 (Glc)1 (GlcNAc)3 (LFuc)2 (Cer)1 => (Gal)4 (Glc)1 (GlcNAc)3 (LFuc)3 (Cer)1. GDP-L-fucose + G00085 <=> GDP + G00086 (R06224, EC 2.4.1.152, 2.4.1.65). Catalysed by 4-galactosyl-N-acetylglucosaminide 3-alpha-L-fucosyltransferase: 124130906; galactoside alpha-1,3-fucosyltransferase 5: 124130910, 124130912.
* (Gal)4 (GalNAc)1 (Glc)1 (GlcNAc)2 (LFuc)1 (Cer)1 => (Gal)4 (GalNAc)1 (Glc)1 (GlcNAc)2 (LFuc)2 (Cer)1. GDP-L-fucose + G00073 <=> GDP + G00074 (R06041, EC 2.4.1.69). Catalysed by galactoside 2-L-fucosyltransferase 1/2: 124112513, 124117190, 124117210, 124121954, 124121955, 124121957, 124124420, 124127806, 124131613, 124132907, 124133896, 124133906, 124140790, 124140806, 124140821, 124143464, 124145543, 124145593, 124145594, 124145595, 124145598, 124145599, 124149229, 124152669, 124152705, 124152706, 125375868, 125382649.
* GDP-L-fucose + iso-nLc8Cer <=> GDP + Monofucosyllactoisooctaosylceramide (R06085, EC 2.4.1.69). Catalysed by galactoside 2-L-fucosyltransferase 1/2: 124112513, 124117190, 124117210, 124121954, 124121955, 124121957, 124124420, 124127806, 124131613, 124132907, 124133896, 124133906, 124140790, 124140806, 124140821, 124143464, 124145543, 124145593, 124145594, 124145595, 124145598, 124145599, 124149229, 124152669, 124152705, 124152706, 125375868, 125382649.
* GDP-L-fucose + Monofucosyllactoisooctaosylceramide <=> GDP + G00079 (R06086, EC 2.4.1.69). Catalysed by galactoside 2-L-fucosyltransferase 1/2: 124112513, 124117190, 124117210, 124121954, 124121955, 124121957, 124124420, 124127806, 124131613, 124132907, 124133896, 124133906, 124140790, 124140806, 124140821, 124143464, 124145543, 124145593, 124145594, 124145595, 124145598, 124145599, 124149229, 124152669, 124152705, 124152706, 125375868, 125382649.
* GDP-L-fucose + iso-nLc8Cer <=> GDP + Monofucosyllactoisooctaosylceramide (R06089, EC 2.4.1.69). Catalysed by galactoside 2-L-fucosyltransferase 1/2: 124112513, 124117190, 124117210, 124121954, 124121955, 124121957, 124124420, 124127806, 124131613, 124132907, 124133896, 124133906, 124140790, 124140806, 124140821, 124143464, 124145543, 124145593, 124145594, 124145595, 124145598, 124145599, 124149229, 124152669, 124152705, 124152706, 125375868, 125382649.
* GDP-L-fucose + Monofucosyllactoisooctaosylceramide <=> GDP + G00079 (R06090, EC 2.4.1.69). Catalysed by galactoside 2-L-fucosyltransferase 1/2: 124112513, 124117190, 124117210, 124121954, 124121955, 124121957, 124124420, 124127806, 124131613, 124132907, 124133896, 124133906, 124140790, 124140806, 124140821, 124143464, 124145543, 124145593, 124145594, 124145595, 124145598, 124145599, 124149229, 124152669, 124152705, 124152706, 125375868, 125382649.
